# Solute transport > carrier-mediated transport > APC superfamily > NCS-1 family

Organism: Cucumis sativus L.
Source: MapMan bin assignment (PLAZA 5.0)

Solute transport > carrier-mediated transport > APC superfamily > NCS-1 family > nucleobase cation transporter (PLUTO) (1):
CsaV3_3G036500

Identifier: 24.2.3.2
Parent bin: Solute transport > carrier-mediated transport > APC superfamily
Child terms with annotated genes: Solute transport > carrier-mediated transport > APC superfamily > NCS-1 family > nucleobase cation transporter (PLUTO) (1)
